Trehalose biosynthesis in Nocardia ignorata

Class: Glycan biosynthesis. Proteins placed by automatic annotation (unreviewed entries).

Other members. Genes: DFR75_12017 (A0A4R6NYG0)
